Pathway: Valine, leucine and isoleucine degradation - Tupaia chinensis (Chinese tree shrew)
KEGG pathway tup00280
Organism: Tupaia chinensis (Chinese tree shrew) (Eukaryotes > Animals > Mammals > Scandentia)
The steps and any description are KEGG's general ones. This genome's genes are matched to them by orthology.
Class: Metabolism > Amino acid metabolism

[Leucine degradation, leucine => acetoacetate + acetyl-CoA (module M00036, complete in this genome)]
1. L-Leucine <=> 4-Methyl-2-oxopentanoate. L-Leucine + 2-Oxoglutarate <=> 4-Methyl-2-oxopentanoate + L-Glutamate (R01090, EC 2.6.1.42). Catalysed by branched-chain amino acid aminotransferase: BCAT1 (102467805), BCAT2 (102473759).
2. 4-Methyl-2-oxopentanoate + Enzyme N6-(lipoyl)lysine => [Dihydrolipoyllysine-residue (2-methylpropanoyl)transferase] S-(3-methylbutanoyl)dihydrolipoyllysine. 4-Methyl-2-oxopentanoate + Thiamin diphosphate <=> 3-Methyl-1-hydroxybutyl-ThPP + CO2 (R07601, EC 1.2.4.4). Catalysed by 2-oxoisovalerate dehydrogenase E1 component subunit alpha: BCKDHA (102488938); 2-oxoisovalerate dehydrogenase E1 component subunit beta: BCKDHB (102478510). Then: 3-Methyl-1-hydroxybutyl-ThPP + Enzyme N6-(lipoyl)lysine <=> [Dihydrolipoyllysine-residue (2-methylpropanoyl)transferase] S-(3-methylbutanoyl)dihydrolipoyllysine + Thiamin diphosphate (R07602, EC 1.2.4.4). Catalysed by 2-oxoisovalerate dehydrogenase E1 component subunit alpha: BCKDHA; 2-oxoisovalerate dehydrogenase E1 component subunit beta: BCKDHB.
3. [Dihydrolipoyllysine-residue (2-methylpropanoyl)transferase] S-(3-methylbutanoyl)dihydrolipoyllysine => 3-Methylbutanoyl-CoA + Enzyme N6-(dihydrolipoyl)lysine. 3-Methylbutanoyl-CoA + Enzyme N6-(dihydrolipoyl)lysine <=> CoA + [Dihydrolipoyllysine-residue (2-methylpropanoyl)transferase] S-(3-methylbutanoyl)dihydrolipoyllysine (R04097, EC 2.3.1.168). Catalysed by 2-oxoisovalerate dehydrogenase E2 component (dihydrolipoyl transacylase): DBT (102489377).
4. Enzyme N6-(dihydrolipoyl)lysine => Enzyme N6-(lipoyl)lysine. Enzyme N6-(dihydrolipoyl)lysine + NAD+ <=> Enzyme N6-(lipoyl)lysine + NADH + H+ (R07618, EC 1.8.1.4). Catalysed by dihydrolipoyl dehydrogenase: DLD (102470087).
5. From the product of step 3: 3-Methylbutanoyl-CoA => 3-Methylcrotonyl-CoA. 3-Methylbutanoyl-CoA + FAD <=> 3-Methylcrotonyl-CoA + FADH2 (R04095, EC 1.3.8.4, 1.3.8.7). Catalysed by acyl-CoA dehydrogenase: ACADM (102473504); isovaleryl-CoA dehydrogenase: IVD (102474026).
6. 3-Methylcrotonyl-CoA => 3-Methylglutaconyl-CoA. ATP + 3-Methylcrotonyl-CoA + HCO3- <=> ADP + Orthophosphate + 3-Methylglutaconyl-CoA (R04138, EC 6.4.1.4). Catalysed by 3-methylcrotonyl-CoA carboxylase alpha subunit: MCCC1 (102498047); 3-methylcrotonyl-CoA carboxylase beta subunit: MCCC2 (102473295).
7. 3-Methylglutaconyl-CoA <=> (S)-3-Hydroxy-3-methylglutaryl-CoA. (S)-3-Hydroxy-3-methylglutaryl-CoA <=> 3-Methylglutaconyl-CoA + H2O (R02085, EC 4.2.1.18). Catalysed by methylglutaconyl-CoA hydratase: AUH (102476995).
8. (S)-3-Hydroxy-3-methylglutaryl-CoA => Acetoacetate. (S)-3-Hydroxy-3-methylglutaryl-CoA <=> Acetyl-CoA + Acetoacetate (R01360, EC 4.1.3.4). Catalysed by hydroxymethylglutaryl-CoA lyase: HMGCLL1 (102468711), HMGCL (102491794).

[Propanoyl-CoA metabolism, propanoyl-CoA => succinyl-CoA (module M00741, complete in this genome)]
1. Propanoyl-CoA => (S)-Methylmalonyl-CoA. ATP + Propanoyl-CoA + HCO3- <=> ADP + Orthophosphate + (S)-Methylmalonyl-CoA (R01859, EC 6.4.1.3). Catalysed by propionyl-CoA carboxylase alpha subunit: PCCA (102498820); propionyl-CoA carboxylase beta subunit: PCCB (102501295).
2. (S)-Methylmalonyl-CoA <=> (R)-Methylmalonyl-CoA. (R)-Methylmalonyl-CoA <=> (S)-Methylmalonyl-CoA (R02765, EC 5.1.99.1). Catalysed by methylmalonyl-CoA/ethylmalonyl-CoA epimerase: MCEE (102502962).
3. (R)-Methylmalonyl-CoA <=> Succinyl-CoA (R00833, EC 5.4.99.2). Catalysed by methylmalonyl-CoA mutase: MMUT (102484033).

[Further reactions]
* 3-Methyl-2-oxobutanoic acid + Thiamin diphosphate => 2-Methyl-1-hydroxypropyl-ThPP. 3-Methyl-2-oxobutanoic acid + Thiamin diphosphate <=> 2-Methyl-1-hydroxypropyl-ThPP + CO2 (R07599, EC 1.2.4.4). Catalysed by 2-oxoisovalerate dehydrogenase E1 component subunit alpha: BCKDHA; 2-oxoisovalerate dehydrogenase E1 component subunit beta: BCKDHB.
* 2-Methyl-1-hydroxypropyl-ThPP + Enzyme N6-(lipoyl)lysine <=> [Dihydrolipoyllysine-residue (2-methylpropanoyl)transferase] S-(2-methylpropanoyl)dihydrolipoyllysine + Thiamin diphosphate (R07600, EC 1.2.4.4). Catalysed by 2-oxoisovalerate dehydrogenase E1 component subunit alpha: BCKDHA; 2-oxoisovalerate dehydrogenase E1 component subunit beta: BCKDHB.
* (S)-3-Methyl-2-oxopentanoic acid + Thiamin diphosphate => 2-Methyl-1-hydroxybutyl-ThPP. (S)-3-Methyl-2-oxopentanoic acid + Thiamin diphosphate <=> 2-Methyl-1-hydroxybutyl-ThPP + CO2 (R07603, EC 1.2.4.4). Catalysed by 2-oxoisovalerate dehydrogenase E1 component subunit alpha: BCKDHA; 2-oxoisovalerate dehydrogenase E1 component subunit beta: BCKDHB.
* Enzyme N6-(lipoyl)lysine + 2-Methyl-1-hydroxybutyl-ThPP => [Dihydrolipoyllysine-residue (2-methylpropanoyl)transferase] S-(2-methylbutanoyl)dihydrolipoyllysine + Thiamin diphosphate. 2-Methyl-1-hydroxybutyl-ThPP + Enzyme N6-(lipoyl)lysine <=> [Dihydrolipoyllysine-residue (2-methylpropanoyl)transferase] S-(2-methylbutanoyl)dihydrolipoyllysine + Thiamin diphosphate (R07604, EC 1.2.4.4). Catalysed by 2-oxoisovalerate dehydrogenase E1 component subunit alpha: BCKDHA; 2-oxoisovalerate dehydrogenase E1 component subunit beta: BCKDHB.
* [Dihydrolipoyllysine-residue (2-methylpropanoyl)transferase] S-(2-methylbutanoyl)dihydrolipoyllysine => (S)-2-Methylbutanoyl-CoA + Enzyme N6-(dihydrolipoyl)lysine. (S)-2-Methylbutanoyl-CoA + Enzyme N6-(dihydrolipoyl)lysine <=> CoA + [Dihydrolipoyllysine-residue (2-methylpropanoyl)transferase] S-(2-methylbutanoyl)dihydrolipoyllysine (R03174, EC 2.3.1.168). Catalysed by 2-oxoisovalerate dehydrogenase E2 component (dihydrolipoyl transacylase): DBT.
* (S)-2-Methylbutanoyl-CoA => 2-Methylbut-2-enoyl-CoA. (S)-2-Methylbutanoyl-CoA + Acceptor <=> 2-Methylbut-2-enoyl-CoA + Reduced acceptor (R03172, EC 1.3.8.1, 1.3.8.5, 1.3.8.7). Catalysed by butyryl-CoA dehydrogenase: ACADS (102494372); acyl-CoA dehydrogenase: ACADM; short-chain 2-methylacyl-CoA dehydrogenase: ACADSB (102474463).
* 2-Methylbut-2-enoyl-CoA => (2S,3S)-3-Hydroxy-2-methylbutanoyl-CoA. (2S,3S)-3-Hydroxy-2-methylbutanoyl-CoA <=> 2-Methylbut-2-enoyl-CoA + H2O (R04204, EC 4.2.1.17). Catalysed by enoyl-CoA hydratase: ECHS1 (102493494); enoyl-CoA hydratase / 3-hydroxyacyl-CoA dehydrogenase / 3,2-trans-enoyl-CoA isomerase: EHHADH (102502891); enoyl-CoA hydratase / long-chain 3-hydroxyacyl-CoA dehydrogenase: HADHA (102471941), 102478660.
* (2S,3S)-3-Hydroxy-2-methylbutanoyl-CoA <=> 2-Methylacetoacetyl-CoA. (2S,3S)-3-Hydroxy-2-methylbutanoyl-CoA + NAD+ <=> 2-Methylacetoacetyl-CoA + NADH + H+ (R04203, EC 1.1.1.178, 1.1.1.35). Catalysed by 3-hydroxyacyl-CoA dehydrogenase: HADH (102474187); enoyl-CoA hydratase / 3-hydroxyacyl-CoA dehydrogenase / 3,2-trans-enoyl-CoA isomerase: EHHADH; 3-hydroxyacyl-CoA dehydrogenase / 3-hydroxy-2-methylbutyryl-CoA dehydrogenase: HSD17B10 (102491700).
* 2-Methylacetoacetyl-CoA => Propanoyl-CoA + Acetyl-CoA. Propanoyl-CoA + Acetyl-CoA <=> CoA + 2-Methylacetoacetyl-CoA (R00927, EC 2.3.1.16). Catalysed by acetyl-CoA acyltransferase 2: ACAA2 (102473069); acetyl-CoA acyltransferase: HADHB (102490283), 102493259; acetyl-CoA acyltransferase 1: ACAA1 (102470441).
* Acetyl-CoA <=> Acetoacetyl-CoA. 2 Acetyl-CoA <=> CoA + Acetoacetyl-CoA (R00238, EC 2.3.1.16, 2.3.1.9). Catalysed by acetyl-CoA C-acetyltransferase: ACAT2 (102478315), ACAT1 (102501528); acetyl-CoA acyltransferase 2: ACAA2; acetyl-CoA acyltransferase: HADHB, 102493259; acetyl-CoA acyltransferase 1: ACAA1.
* Acetyl-CoA + Acetoacetyl-CoA => (S)-3-Hydroxy-3-methylglutaryl-CoA. (S)-3-Hydroxy-3-methylglutaryl-CoA + CoA <=> Acetyl-CoA + H2O + Acetoacetyl-CoA (R01978, EC 2.3.3.10). Catalysed by hydroxymethylglutaryl-CoA synthase: HMGCS1 (102469428), HMGCS2 (102469718).
* [Dihydrolipoyllysine-residue (2-methylpropanoyl)transferase] S-(2-methylpropanoyl)dihydrolipoyllysine => 2-Methylpropanoyl-CoA + Enzyme N6-(dihydrolipoyl)lysine. 2-Methylpropanoyl-CoA + Enzyme N6-(dihydrolipoyl)lysine <=> CoA + [Dihydrolipoyllysine-residue (2-methylpropanoyl)transferase] S-(2-methylpropanoyl)dihydrolipoyllysine (R02662, EC 2.3.1.168). Catalysed by 2-oxoisovalerate dehydrogenase E2 component (dihydrolipoyl transacylase): DBT.
* 2-Methylpropanoyl-CoA => 2-Methylprop-2-enoyl-CoA. 2-Methylpropanoyl-CoA + Acceptor <=> 2-Methylprop-2-enoyl-CoA + Reduced acceptor (R02661, EC 1.3.8.1, 1.3.8.5, 1.3.8.7, 1.3.99.-). Catalysed by butyryl-CoA dehydrogenase: ACADS; acyl-CoA dehydrogenase: ACADM; short-chain 2-methylacyl-CoA dehydrogenase: ACADSB; isobutyryl-CoA dehydrogenase: ACAD8 (102469855).
* 2-Methylprop-2-enoyl-CoA => (S)-3-Hydroxyisobutyryl-CoA. 2-Methylprop-2-enoyl-CoA + H2O <=> (S)-3-Hydroxyisobutyryl-CoA (R04224, EC 4.2.1.17). Catalysed by enoyl-CoA hydratase: ECHS1; enoyl-CoA hydratase / 3-hydroxyacyl-CoA dehydrogenase / 3,2-trans-enoyl-CoA isomerase: EHHADH; enoyl-CoA hydratase / long-chain 3-hydroxyacyl-CoA dehydrogenase: HADHA, 102478660.
* (S)-3-Hydroxyisobutyryl-CoA => (S)-3-Hydroxyisobutyrate. (S)-3-Hydroxyisobutyryl-CoA + H2O <=> CoA + (S)-3-Hydroxyisobutyrate (R05064, EC 3.1.2.4). Catalysed by 3-hydroxyisobutyryl-CoA hydrolase: HIBCH (102482347).
* (S)-3-Hydroxyisobutyrate <=> (S)-Methylmalonate semialdehyde. (S)-3-Hydroxyisobutyrate + NAD+ <=> (S)-Methylmalonate semialdehyde + NADH + H+ (R05066, EC 1.1.1.31). Catalysed by 3-hydroxyisobutyrate dehydrogenase: HIBADH (102499799).
* (S)-Methylmalonate semialdehyde => Methylmalonate. (S)-Methylmalonate semialdehyde + NAD+ + H2O <=> Methylmalonate + NADH + H+ (R03869, EC 1.2.1.3). Catalysed by aldehyde dehydrogenase (NAD+): ALDH3A2 (102467903), ALDH1B1 (102470232), ALDH16A1 (102489425), ALDH2 (102493360); aldehyde dehydrogenase family 9 member A1: ALDH9A1 (102490252); aldehyde dehydrogenase family 7 member A1: ALDH7A1 (102495542).
* Methylmalonate => (R)-Methylmalonyl-CoA. Methylmalonate + CoA + ATP <=> (R)-Methylmalonyl-CoA + AMP + Diphosphate (R03383, EC 6.2.1.-). Catalysed by malonyl-CoA/methylmalonyl-CoA synthetase: ACSF3 (102494496).
* (S)-Methylmalonate semialdehyde => Methylmalonate. Methylmalonate + Hydrogen peroxide <=> (S)-Methylmalonate semialdehyde + Oxygen + H2O (R03871, EC 1.2.3.1). Catalysed by aldehyde oxidase: 102482260, AOX1 (102484619), 102490052.
* 3-Methylcrotonyl-CoA <=> 3-Hydroxyisovaleryl-CoA. 3-Hydroxyisovaleryl-CoA <=> 3-Methylcrotonyl-CoA + H2O (R04137, EC 4.2.1.17). Catalysed by enoyl-CoA hydratase: ECHS1; enoyl-CoA hydratase / 3-hydroxyacyl-CoA dehydrogenase / 3,2-trans-enoyl-CoA isomerase: EHHADH; enoyl-CoA hydratase / long-chain 3-hydroxyacyl-CoA dehydrogenase: HADHA, 102478660.
* Acetoacetate <=> Acetoacetyl-CoA. Succinyl-CoA + Acetoacetate <=> Succinate + Acetoacetyl-CoA (R00410, EC 2.8.3.5). Catalysed by 3-oxoacid CoA-transferase: OXCT1 (102476335).
* Acetoacetate => Acetoacetyl-CoA. ATP + Acetoacetate + CoA <=> AMP + Diphosphate + Acetoacetyl-CoA (R01357, EC 6.2.1.16). Catalysed by acetoacetyl-CoA synthetase: AACS (102501503).
* L-Valine <=> 3-Methyl-2-oxobutanoic acid. L-Valine + 2-Oxoglutarate <=> 3-Methyl-2-oxobutanoic acid + L-Glutamate (R01214, EC 2.6.1.42). Catalysed by branched-chain amino acid aminotransferase: BCAT1, BCAT2.
* (R)-3-Amino-2-methylpropanoate <=> 2-Methyl-3-oxopropanoate. (R)-3-Amino-2-methylpropanoate + Pyruvate <=> 2-Methyl-3-oxopropanoate + L-Alanine (R02050, EC 2.6.1.40). Catalysed by alanine-glyoxylate transaminase / (R)-3-amino-2-methylpropionate-pyruvate transaminase: AGXT2 (102501713).
* 2-Methyl-3-oxopropanoate => Propanoyl-CoA. 2-Methyl-3-oxopropanoate + CoA + NAD+ <=> Propanoyl-CoA + CO2 + NADH + H+ (R00922, EC 1.2.1.27). Catalysed by malonate-semialdehyde dehydrogenase (acetylating) / methylmalonate-semialdehyde dehydrogenase: ALDH6A1 (102472304).
* L-Isoleucine => (S)-3-Methyl-2-oxopentanoic acid. L-Isoleucine + H2O + Oxygen <=> (S)-3-Methyl-2-oxopentanoic acid + Ammonia + Hydrogen peroxide (R02197, EC 1.4.3.2). Catalysed by L-amino-acid oxidase: 102481575, IL4I1 (102484685).
* L-Isoleucine <=> (S)-3-Methyl-2-oxopentanoic acid. L-Isoleucine + 2-Oxoglutarate <=> (S)-3-Methyl-2-oxopentanoic acid + L-Glutamate (R02199, EC 2.6.1.42). Catalysed by branched-chain amino acid aminotransferase: BCAT1, BCAT2.
* L-3-Aminoisobutanoate <=> (S)-Methylmalonate semialdehyde. L-3-Aminoisobutanoate + 2-Oxoglutarate <=> (S)-Methylmalonate semialdehyde + L-Glutamate (R04188, EC 2.6.1.22). Catalysed by 4-aminobutyrate aminotransferase / (S)-3-amino-2-methylpropionate transaminase: ABAT (102490945).

[Modules complete in this genome]
* Leucine degradation, leucine => acetoacetate + acetyl-CoA (M00036)
* Propanoyl-CoA metabolism, propanoyl-CoA => succinyl-CoA (M00741)
